Gluconeogenesis in Flavobacterium aquariorum

Class: Carbohydrate biosynthesis. Proteins placed by automatic annotation (unreviewed entries).

Member: pyruvate, water dikinase (EC 2.7.9.2). Genes: DOS84_03790 (A0A2W7UHM0)
  pyruvate + ATP + H2O = phosphoenolpyruvate + AMP + phosphate + 2 H(+) [RHEA:11364]
Member: glucose-6-phosphate isomerase (EC 5.3.1.9). Genes: pgi (DOS84_00915, A0A2W7TXW9)
  alpha-D-glucose 6-phosphate = beta-D-fructose 6-phosphate [RHEA:11816]
Member: triose-phosphate isomerase (EC 5.3.1.1). Genes: tpiA (DOS84_03585, A0A2W7UB13)
  D-glyceraldehyde 3-phosphate = dihydroxyacetone phosphate [RHEA:18585]
Member: phosphoenolpyruvate carboxykinase (ATP) (EC 4.1.1.49). Genes: pckA (DOS84_14535, A0A2W7TVA0), pckA (DOS84_00035, A0A2W7TY83)
  oxaloacetate + ATP = phosphoenolpyruvate + ADP + CO2 [RHEA:18617]
